# Tryptophan metabolism - Daphnia magna (water flea)
KEGG pathway dmk00380
Organism: Daphnia magna (water flea) (Eukaryotes > Animals > other Arthropods > Crustaceans)
Derived from the reference map by orthology, which does not show that the pathway is active here.
Class: Metabolism > Amino acid metabolism

[Tryptophan metabolism, tryptophan => kynurenine => 2-aminomuconate (module M00038, complete in this genome)]
Step 1: L-Tryptophan => L-Formylkynurenine. L-Tryptophan + Oxygen <=> L-Formylkynurenine (R00678, EC 1.13.11.11). Catalysed by tryptophan 2,3-dioxygenase: vermilion (116932163).
Step 2: L-Formylkynurenine => L-Kynurenine. L-Formylkynurenine + H2O <=> Formate + L-Kynurenine (R01959, EC 3.5.1.9). Catalysed by arylformamidase: 116928258.
Step 3: L-Kynurenine => 3-Hydroxy-L-kynurenine. L-Kynurenine + Oxygen + NADPH + H+ <=> 3-Hydroxy-L-kynurenine + NADP+ + H2O (R01960, EC 1.14.13.9). Catalysed by kynurenine 3-monooxygenase: cn (116930631).
Step 4: 3-Hydroxy-L-kynurenine => 3-Hydroxyanthranilate. 3-Hydroxy-L-kynurenine + H2O <=> 3-Hydroxyanthranilate + L-Alanine (R02668, EC 3.7.1.3). Catalysed by kynureninase: 116916127.
Step 5: 3-Hydroxyanthranilate => 2-Amino-3-carboxymuconate semialdehyde. 3-Hydroxyanthranilate + Oxygen <=> 2-Amino-3-carboxymuconate semialdehyde (R02665, EC 1.13.11.6). Catalysed by 3-hydroxyanthranilate 3,4-dioxygenase: 116929472.
Step 6: 2-Amino-3-carboxymuconate semialdehyde => 2-Aminomuconate semialdehyde. 2-Amino-3-carboxymuconate semialdehyde <=> 2-Aminomuconate semialdehyde + CO2 (R04323, EC 4.1.1.45). Catalysed by aminocarboxymuconate-semialdehyde decarboxylase: 116930880.
Step 7: 2-Aminomuconate semialdehyde => 2-Aminomuconate. 2-Aminomuconate semialdehyde + NAD+ + H2O <=> 2-Aminomuconate + H+ + NADH (R03889, EC 1.2.1.32). Catalysed by aminomuconate-semialdehyde dehydrogenase: 116924746.

[Melatonin biosynthesis, animals, tryptophan => serotonin => melatonin (module M00037, partly present)]
Step 1: L-Tryptophan => 5-Hydroxy-L-tryptophan. Tetrahydrobiopterin + L-Tryptophan + Oxygen <=> 5-Hydroxy-L-tryptophan + Dihydrobiopterin + H2O (R01814, EC 1.14.16.4). Catalysed by tryptophan 5-monooxygenase: Trhn (116922854).
Step 2: 5-Hydroxy-L-tryptophan => Serotonin. 5-Hydroxy-L-tryptophan <=> Serotonin + CO2 (R02701, EC 4.1.1.28). Catalysed by aromatic-L-amino-acid/L-tryptophan decarboxylase: 116919686, 116934216.
Step 3: Serotonin => N-Acetylserotonin. Reaction R02911. No gene is listed for this step.
Step 4: N-Acetylserotonin => Melatonin. Reaction R03130. No gene is listed for this step.

[Further reactions]
- L-Tryptophan => Tryptamine. L-Tryptophan <=> Tryptamine + CO2 (R00685, EC 4.1.1.105, 4.1.1.28). Catalysed by aromatic-L-amino-acid/L-tryptophan decarboxylase: 116919686, 116934216.
- 3-Hydroxyanthranilate => Cinnavalininate. 2 3-Hydroxyanthranilate + 4 Oxygen <=> Cinnavalininate + 2 Superoxide + 2 Hydrogen peroxide + 2 H+ (R02670, EC 1.11.1.6). Catalysed by catalase: 116926893.
- Indole-3-acetaldehyde => Indole-3-acetate. Indole-3-acetaldehyde + NAD+ + H2O <=> Indole-3-acetate + NADH + H+ (R02678, EC 1.2.1.3). Catalysed by aldehyde dehydrogenase (NAD+): 116921253, Aldh (116922824), 116931188, 116932326, 116932752; aldehyde dehydrogenase family 9 member A1: 116918997; aldehyde dehydrogenase family 7 member A1: Aldh7A1 (116923820).
- L-Formylkynurenine => Formylanthranilate. L-Formylkynurenine + H2O <=> Formylanthranilate + L-Alanine (R03936, EC 3.7.1.3). Catalysed by kynureninase: 116916127.
- Formylanthranilate => Anthranilate. Formylanthranilate + H2O <=> Formate + Anthranilate (R00988, EC 3.5.1.9). Catalysed by arylformamidase: 116928258.
- L-Kynurenine => Anthranilate. L-Kynurenine + H2O <=> Anthranilate + L-Alanine (R00987, EC 3.7.1.3). Catalysed by kynureninase: 116916127.
- L-Kynurenine => 4-(2-Aminophenyl)-2,4-dioxobutanoate. L-Kynurenine + 2-Oxoglutarate <=> 4-(2-Aminophenyl)-2,4-dioxobutanoate + L-Glutamate (R01956, EC 2.6.1.7). Catalysed by kynurenine---oxoglutarate transaminase / cysteine-S-conjugate beta-lyase / glutamine---phenylpyruvate transaminase: Kyat (116929659); kynurenine/2-aminoadipate aminotransferase: 116919072.
- 3-Hydroxy-L-kynurenine => 4-(2-Amino-3-hydroxyphenyl)-2,4-dioxobutanoate. 3-Hydroxy-L-kynurenine + 2-Oxoglutarate <=> 4-(2-Amino-3-hydroxyphenyl)-2,4-dioxobutanoate + L-Glutamate (R04171, EC 2.6.1.7). Catalysed by kynurenine---oxoglutarate transaminase / cysteine-S-conjugate beta-lyase / glutamine---phenylpyruvate transaminase: Kyat; kynurenine/2-aminoadipate aminotransferase: 116919072.
- 3-Hydroxykynurenamine => 4,8-Dihydroxyquinoline. 3-Hydroxykynurenamine + Oxygen <=> 4,8-Dihydroxyquinoline + Ammonia + Hydrogen peroxide (R04907, EC 1.4.3.4). Catalysed by monoamine oxidase: 116919623.
- 2-Oxoadipate => Glutaryl-CoA. 2-Oxoadipate + CoA + NAD+ <=> Glutaryl-CoA + CO2 + NADH + H+ (R01933, EC 1.2.1.-). Catalysed by dihydrolipoyl dehydrogenase: 116925843; 2-oxoglutarate dehydrogenase E2 component (dihydrolipoamide succinyltransferase): 116915995; 2-oxoadipate dehydrogenase E1 component: 116926291.
- Glutaryl-CoA => Crotonoyl-CoA. Glutaryl-CoA + Electron-transferring flavoprotein <=> Crotonoyl-CoA + Reduced electron-transferring flavoprotein + CO2 (R02488, EC 1.3.8.6). Catalysed by glutaryl-CoA dehydrogenase: 116927958.
- Crotonoyl-CoA => (S)-3-Hydroxybutanoyl-CoA. (S)-3-Hydroxybutanoyl-CoA <=> Crotonoyl-CoA + H2O (R03026, EC 4.2.1.17). Catalysed by enoyl-CoA hydratase: Echs1 (116927311); enoyl-CoA hydratase / long-chain 3-hydroxyacyl-CoA dehydrogenase: 116935944, 123477457.
- (S)-3-Hydroxybutanoyl-CoA => Acetoacetyl-CoA. (S)-3-Hydroxybutanoyl-CoA + NAD+ <=> Acetoacetyl-CoA + NADH + H+ (R01975, EC 1.1.1.35). Catalysed by 3-hydroxyacyl-CoA dehydrogenase: 116920848.
- Acetoacetyl-CoA => Acetyl-CoA. 2 Acetyl-CoA <=> CoA + Acetoacetyl-CoA (R00238, EC 2.3.1.9). Catalysed by acetyl-CoA C-acetyltransferase: Acat1 (116924792), Acat2 (116928103).
- 5-Hydroxy-N-formylkynurenine => 5-Hydroxykynurenine. 5-Hydroxy-N-formylkynurenine + H2O <=> 5-Hydroxykynurenine + Formate (R04911, EC 3.5.1.9). Catalysed by arylformamidase: 116928258.
- 5-Hydroxykynurenine => 5-Hydroxykynurenamine. 5-Hydroxykynurenamine + CO2 <=> 5-Hydroxykynurenine (R04909, EC 4.1.1.28). Catalysed by aromatic-L-amino-acid/L-tryptophan decarboxylase: 116919686, 116934216.
- 5-Hydroxykynurenamine => 4,6-Dihydroxyquinoline. 5-Hydroxykynurenamine + H2O + Oxygen <=> 4,6-Dihydroxyquinoline + Ammonia + Hydrogen peroxide + H2O (R04908, EC 1.4.3.4). Catalysed by monoamine oxidase: 116919623.
- Serotonin => 5-Hydroxyindoleacetaldehyde. Serotonin + H2O + Oxygen <=> 5-Hydroxyindoleacetaldehyde + Ammonia + Hydrogen peroxide (R02908, EC 1.4.3.4). Catalysed by monoamine oxidase: 116919623.
- 5-Hydroxyindoleacetaldehyde => 5-Hydroxyindoleacetate. 5-Hydroxyindoleacetaldehyde + NAD+ + H2O <=> 5-Hydroxyindoleacetate + H+ + NADH (R04903, EC 1.2.1.3). Catalysed by aldehyde dehydrogenase (NAD+): 116921253, Aldh, 116931188, 116932326, 116932752; aldehyde dehydrogenase family 9 member A1: 116918997; aldehyde dehydrogenase family 7 member A1: Aldh7A1.
- Tryptamine => Indole-3-acetaldehyde. Tryptamine + H2O + Oxygen <=> Indole-3-acetaldehyde + Ammonia + Hydrogen peroxide (R02173, EC 1.4.3.4). Catalysed by monoamine oxidase: 116919623.

[Modules complete in this genome]
- Tryptophan metabolism, tryptophan => kynurenine => 2-aminomuconate (M00038)
